DTTP biosynthesis in Parastagonospora nodorum SN15

Class: Pyrimidine metabolism. Proteins placed by automatic annotation (unreviewed entries).

Member: thymidylate synthase (EC 2.1.1.45). Genes: JI435_125840 (A0A7U2IBZ3)
  dUMP + (6R)-5,10-methylene-5,6,7,8-tetrahydrofolate = 7,8-dihydrofolate + dTMP [RHEA:12104]
